CRISPR-Cas system in Sedimenticola thiotaurini SIP-G1

Genome GCF_001007875.1 (Gammaproteobacteria); 2 of 46 orthologous groups present.

- Cas1, CRISPR-Cas system-associated integrase Cas1 (COG1518): AAY24_RS15480 (WP_046860448.1, 303 aa)
- Cas9, CRISPR-Cas system type-II protein Cas9 (COG3513): AAY24_RS15485 (WP_046860449.1, 1068 aa)
Not found in this genome: Cas3 (COG1203), Csm5 (COG1332), Cmr4 (COG1336), Csm3 (COG1337), Cas2 (COG1343), Cas10 (COG1353), Cmr1 (COG1367), Csm2 (COG1421), Cas4 (COG1468), Csx1 (COG1517), Csm4 (COG1567), Cas6 (COG1583), Cmr6 (COG1604), Cas5 (COG1688), Cmr3 (COG1769), Cas7 (COG1857), Cas3 (COG2254), Cmr5 (COG3337), Csa3 (COG3415), Cas7 (COG3649), Csm6 (COG4006), Cas4 (COG4343), Cas6a (COG5551), Cas10d (COG5930), Cas12a (COG5931), Cas3f (COG5932), Cas5f (COG5933), Cas6e (COG5934), Cas6f (COG5935), Cas7f (COG5936), Cas8a4 (COG5937), Cas8b1 (COG5938), Cas8b2 (COG5939), Cas8b3 (COG5940), Cas8c (COG5941), Cas8e (COG5942), Cas8f (COG5943), Cas8g1 (COG5944), Csb1gr7 (COG5945), Csb5gr5 (COG5946), Csc1gr5 (COG5947), Csc2gr7 (COG5948), Cse2gr11 (COG5949), Csx10gr5 (COG5950)
